EMBL GEMs Taylorella equigenitalis ATCC 35865: Exchange and demand reactions
Organism: Taylorella equigenitalis ATCC 35865
116 reactions.

Boundary reactions, extracellular space, both ways: H2O; H+; 2-Phosphoglycolate; 3,4-Dihydroxybenzoate; L-Leucine; 4-Hydroxybenzoate; L-Alanine; Chloride; 4-Aminobutanoate; Acetaldehyde; Acetate; Choline; Phosphate; Ammonium; Adenine; L-Malate; D-Alanyl-D-alanine; D-Alanine; Glycine; L-Threonine; L-Arginine; Allantoin; Cys-Gly; N-Acetyl-D-glucosamine(anhydrous)N-Acetylmuramic acid; D Arabinose; Fe3+; L-Lysine; Ornithine; L-Aspartate; Potassium; L-Proline; Methanol; Butyrate (n-C4:0); Benzoate; Calcium; 1,5-Diaminopentane; Chorismate; Citrate; Magnesium; Mn2+; Co2+; Zinc; Succinate; Formate; Cold adapted KDO(2)-lipid (A); Oxalate; CO2; Coenzyme A; Cu2+; O2; L-Glutamate; D-Lactate; D-Serine; Ethanolamine; Ethanol; H2; Formaldehyde; Fe2+; Enterochelin; Fe-enterobactin; D-Fructose; Fumarate; D-Glucose 1-phosphate; Sn-Glycero-3-phosphocholine; Sn-Glycero-3-phosphoethanolamine; Sn-Glycero-3-phospho-1-inositol; Glycerophosphoserine; Reduced glutathione; D-Glucuronate 1-phosphate; D-Glucuronate; Glycerol; 4-Amino-4-deoxy-L-arabinose modified core oligosaccharide lipid A (G. metallireducens, variant 1); Guanine; Hydrogen sulfide; Protoheme; L-Histidine; 4-Hydroxyphenylacetate; Hypoxanthine; Taurine; Indole 3 acetaldehyde; L-Isoleucine; Indole; Myo-Inositol; KDO(2)-lipid IV(A); L-Lactate; D-Mannose; L-Methionine; Nicotinate; Nitrite; Nitrate; Undecaprenyl diphosphate galactose-rhamnose-mannose-abequose-acetyl; (R)-Pantothenate; Propionate (n-C3:0); Phosphonate; L-Prolinylglycine; D-O-Phosphoserine; Putrescine; Pyruvate; Sulfate; L-Valine; Spermidine; Salmochelin-S4-Fe-III; Salmochelin-S4; Sulfite; Sulfur; L-tartrate; Thymine; Toluene; Thiosulfate; Uracil; Xanthosine.

Boundary reactions, cytosol, leaves the system: 2-Octaprenyl-6-hydroxyphenol; 4-Hydroxy-benzyl alcohol; 5'-deoxyribose; Aminoacetaldehyde; Lipoate (protein bound).